Organism: Homo sapiens

Components:
1. RHBDL1 (Rhomboid-related protein 1, UniProt O75783)
2. MAGI2 (Membrane-associated guanylate kinase, WW and PDZ domain-containing protein 2, UniProt Q86UL8)
3. DLG3 (MAGUK scaffold protein DLG3, UniProt Q92796)

hu.MAP: huMAP3_01851.1
Evidence: machine learning method evidence used in automatic assertion (ECO:0008004)

Complex: Predicted complex DLG3-MAGI2-RHBDL1
Complex Portal accession: CPX-10659